Organism: Streptomyces lydicus. Proteins placed by automatic annotation (unreviewed entries).

Member: valine dehydrogenase (NAD(+)) (EC 1.4.1.23). Genes: SL103_01270 (A0A1D7VE72)
  L-valine + NAD(+) + H2O = 3-methyl-2-oxobutanoate + NH4(+) + NADH + H(+) [RHEA:30763]

Pathway: L-valine degradation (amino-acid degradation) in Streptomyces lydicus.
